Kpna2
Organism: Rattus norvegicus (translated from human by orthology)
Identifier: Q6P6T9

Regulation collected from pathway and interaction resources:
- Phosphorylation at Ser62 by Cdk1 [PhosphoSite]